AGORA2 Cellulosilyticum lentocellum DSM 5427: Transport, extracellular (part 1 of 2)
Organism: Cellulosilyticum lentocellum DSM 5427
141 reactions and 136 genes.

1. 1,2 diacylglycerol transport (extracellular to cytoplasm, n-C18:0) (12DGR180ti)
   1,2-Diacyl-sn-glycerol (dioctadecanoyl, n-C18:0) [extracellular space] → 1,2-Diacyl-sn-glycerol (dioctadecanoyl, n-C18:0) [cytosol]

2. Acetaldehyde Reversible Transport (ACALDt)
   Acetaldehyde [extracellular space] ⇌ Acetaldehyde [cytosol]
   MetaNetX MNXR95212

3. N-Acetyl-D-glucosamine transport via PEP:Pyr PTS (ACGApts), EC 2.7.1.69
   N-acetyl-D-glucosamine [extracellular space] + Phosphoenolpyruvate [cytosol] → N-acetyl-D-glucosamine 6-phosphate(2-) [cytosol] + Pyruvate [cytosol]
   Genes: g.2732.peg.2739 and g.2732.peg.2426 and unknown genes
   MetaNetX MNXR81468

4. Transport of Pyruvate Reversible via Proton Symport (PYRt2r)
   H+ [extracellular space] + Pyruvate [extracellular space] ⇌ H+ [cytosol] + Pyruvate [cytosol]

5. acetate transporter (ACtr)
   Acetate [extracellular space] ⇌ Acetate [cytosol]

6. Adenosylcobalamin transport via ABC system (ADOCBLabc)
   Adenosylcobalamin [extracellular space] + ATP [cytosol] + H2O [cytosol] → Adenosylcobalamin [cytosol] + ADP [cytosol] + H+ [cytosol] + phosphate [cytosol]
   Genes: (g.2732.peg.873 or g.2732.peg.1077) and (g.2732.peg.1747 or g.2732.peg.371) and (g.2732.peg.1167 or g.2732.peg.962)
   MetaNetX MNXR79875

7. L-alanyl-L-aspartate transport via ABC system (ALAASPabc)
   L-alanyl-L-aspartate [extracellular space] + ATP [cytosol] + H2O [cytosol] → ADP [cytosol] + L-alanyl-L-aspartate [cytosol] + H+ [cytosol] + phosphate [cytosol]
   Genes: (g.2732.peg.3940 or g.2732.peg.3909 or g.2732.peg.1976) or (g.2732.peg.3306 or g.2732.peg.1499) or (g.2732.peg.3007 or g.2732.peg.1100 or g.2732.peg.3245) or g.2732.peg.3278 or (g.2732.peg.3629 or g.2732.peg.1330)
   MetaNetX MNXR66728

8. L-alanyl-L-glutamine transport via ABC system (ALAGLNabc)
   L-alanyl-L-glutamine [extracellular space] + ATP [cytosol] + H2O [cytosol] → ADP [cytosol] + L-alanyl-L-glutamine [cytosol] + H+ [cytosol] + phosphate [cytosol]
   Genes: (g.2732.peg.3940 or g.2732.peg.3909 or g.2732.peg.1976) or (g.2732.peg.3306 or g.2732.peg.1499) or (g.2732.peg.3245 or g.2732.peg.1100 or g.2732.peg.3007) or g.2732.peg.3278 or (g.2732.peg.3629 or g.2732.peg.1330)
   MetaNetX MNXR66733

9. L-alanyl-L-glutamate transport via ABC system (ALAGLUabc)
   L-alanyl-L-glutamate [extracellular space] + ATP [cytosol] + H2O [cytosol] → ADP [cytosol] + L-alanyl-L-glutamate [cytosol] + H+ [cytosol] + phosphate [cytosol]
   Genes: (g.2732.peg.3909 or g.2732.peg.1976 or g.2732.peg.3940) or (g.2732.peg.3306 or g.2732.peg.1499) or (g.2732.peg.1100 or g.2732.peg.3007 or g.2732.peg.3245) or g.2732.peg.3278 or (g.2732.peg.3629 or g.2732.peg.1330)
   MetaNetX MNXR27782

10. L-alanylglycine transport via ABC system (ALAGLYabc)
   L-alanylglycine [extracellular space] + ATP [cytosol] + H2O [cytosol] → ADP [cytosol] + L-alanylglycine [cytosol] + H+ [cytosol] + phosphate [cytosol]
   Genes: (g.2732.peg.3909 or g.2732.peg.1976 or g.2732.peg.3940) or (g.2732.peg.3306 or g.2732.peg.1499) or (g.2732.peg.1100 or g.2732.peg.3007 or g.2732.peg.3245) or g.2732.peg.3278 or (g.2732.peg.3629 or g.2732.peg.1330)
   MetaNetX MNXR66734

11. L-alanyl-L-histidine transport via ABC system (ALAHISabc)
   L-alanyl-L-histidine [extracellular space] + ATP [cytosol] + H2O [cytosol] → ADP [cytosol] + L-alanyl-L-histidine [cytosol] + H+ [cytosol] + phosphate [cytosol]
   Genes: (g.2732.peg.3909 or g.2732.peg.1976 or g.2732.peg.3940) or (g.2732.peg.3306 or g.2732.peg.1499) or (g.2732.peg.1100 or g.2732.peg.3007 or g.2732.peg.3245) or g.2732.peg.3278 or (g.2732.peg.3629 or g.2732.peg.1330)
   MetaNetX MNXR66735

12. L-alanyl-L-leucine transport via ABC system (ALALEUabc)
   L-alanyl-L-leucine [extracellular space] + ATP [cytosol] + H2O [cytosol] → ADP [cytosol] + L-alanyl-L-leucine [cytosol] + H+ [cytosol] + phosphate [cytosol]
   Genes: (g.2732.peg.3940 or g.2732.peg.1976 or g.2732.peg.3909) or (g.2732.peg.1499 or g.2732.peg.3306) or (g.2732.peg.3245 or g.2732.peg.1100 or g.2732.peg.3007) or g.2732.peg.3278 or (g.2732.peg.3629 or g.2732.peg.1330)
   MetaNetX MNXR66736

13. L-alanyl-L-threonine transport via ABC system (ALATHRabc)
   L-alanyl-L-threonine [extracellular space] + ATP [cytosol] + H2O [cytosol] → ADP [cytosol] + L-alanyl-L-threonine [cytosol] + H+ [cytosol] + phosphate [cytosol]
   Genes: (g.2732.peg.3940 or g.2732.peg.3909 or g.2732.peg.1976) or (g.2732.peg.1499 or g.2732.peg.3306) or (g.2732.peg.3007 or g.2732.peg.1100 or g.2732.peg.3245) or g.2732.peg.3278 or (g.2732.peg.1330 or g.2732.peg.3629)
   MetaNetX MNXR79909

14. L-Alanine Reversible Transport via Proton Symport (ALAt2r)
   L-alanine [extracellular space] + H+ [extracellular space] ⇌ L-alanine [cytosol] + H+ [cytosol]
   MetaNetX MNXR95704

15. arbutin transport via PEP:Pyr PTS (ARBTpts)
   Arbutin [extracellular space] + Phosphoenolpyruvate [cytosol] → Arbutin 6-phosphate [cytosol] + Pyruvate [cytosol]
   Genes: g.2732.peg.590 and g.2732.peg.590 and g.2732.peg.590 and g.2732.peg.2739 and g.2732.peg.2426
   MetaNetX MNXR27756

16. L-arabinose transport via ABC system (ARBabc), EC 3.6.3.17
   L-arabinose [extracellular space] + ATP [cytosol] + H2O [cytosol] → ADP [cytosol] + L-arabinose [cytosol] + H+ [cytosol] + phosphate [cytosol]
   Genes: ((g.2732.peg.376 or g.2732.peg.923 or g.2732.peg.708) and unknown gene and (g.2732.peg.961 or g.2732.peg.3299)) or g.2732.peg.863 or g.2732.peg.1498 or g.2732.peg.1916
   MetaNetX MNXR774

17. arsenite transport via diffusion (ASO3t)
   arsenite [extracellular space] ⇌ arsenite [cytosol]
   Genes: g.2732.peg.3290 or g.2732.peg.3878
   MetaNetX MNXR854

18. Arsenate transport via permease (ASO4t)
   arsenate [extracellular space] ⇌ arsenate [cytosol]
   Genes: g.2732.peg.3290 or g.2732.peg.3878
   MetaNetX MNXR66725

19. Biotin transport via ABC system (BTNabc)
   ATP [cytosol] + Biotin [extracellular space] + H2O [cytosol] → ADP [cytosol] + Biotin [cytosol] + H+ [cytosol] + phosphate [cytosol]
   Genes: g.2732.peg.41
   MetaNetX MNXR27598

20. butanesulfonate transport via ABC system (BUTSO3abc)
   ATP [cytosol] + butanesulfonate [extracellular space] + H2O [cytosol] → ADP [cytosol] + butanesulfonate [cytosol] + H+ [cytosol] + phosphate [cytosol]
   Genes: g.2732.peg.1207 and g.2732.peg.2379 and g.2732.peg.2540
   MetaNetX MNXR55116

21. Lysine/Cadaverine antiporter (CADVt)
   1,5-Diaminopentane [cytosol] + H+ [extracellular space] + L-lysine [extracellular space] ⇌ 1,5-Diaminopentane [extracellular space] + H+ [cytosol] + L-lysine [cytosol]
   Genes: g.2732.peg.1682
   MetaNetX MNXR1040

22. Calcium transport via proton antiport, irreversible (CAt4i)
   calcium(2+) [extracellular space] + H+ [cytosol] → calcium(2+) [cytosol] + H+ [extracellular space]
   MetaNetX MNXR1036

23. Cob(1)alamin transport via ABC system (CBL1abc), EC 3.6.3.33
   ATP [cytosol] + Cob(I)alamin [extracellular space] + H2O [cytosol] → ADP [cytosol] + Cob(I)alamin [cytosol] + H+ [cytosol] + phosphate [cytosol]
   Genes: unknown gene and (g.2732.peg.1167 or g.2732.peg.962) and (g.2732.peg.371 or g.2732.peg.1747) and (g.2732.peg.873 or g.2732.peg.1077)
   MetaNetX MNXR81871

24. Cob(II)alamin transport via ABC system (CBL2abc)
   ATP [cytosol] + Cob(II)alamin [extracellular space] + H2O [cytosol] → ADP [cytosol] + Cob(II)alamin [cytosol] + H+ [cytosol] + phosphate [cytosol]
   Genes: (g.2732.peg.873 or g.2732.peg.1077) and (g.2732.peg.1747 or g.2732.peg.371) and (g.2732.peg.962 or g.2732.peg.1167)
   MetaNetX MNXR79901

25. cadmium transport out via ABC system (CD2abc1), EC 3.6.3.3, 3.6.3.46
   ATP [cytosol] + Cadmium [cytosol] + H2O [cytosol] → ADP [cytosol] + Cadmium [extracellular space] + H+ [cytosol] + phosphate [cytosol]
   Genes: g.2732.peg.1639
   MetaNetX MNXR19981

26. Cellobiose transport via ATP transporter (CELLBabc)
   ATP [cytosol] + cellobiose [extracellular space] + H2O [cytosol] → ADP [cytosol] + cellobiose [cytosol] + H+ [cytosol] + phosphate [cytosol]

27. L-cysteinylglycine transport via ABC system (CGLYabc)
   ATP [cytosol] + L-cysteinylglycine [extracellular space] + H2O [cytosol] → ADP [cytosol] + L-cysteinylglycine [cytosol] + H+ [cytosol] + phosphate [cytosol]
   Genes: (g.2732.peg.1976 or g.2732.peg.3909 or g.2732.peg.3940) or (g.2732.peg.3306 or g.2732.peg.1499) or (g.2732.peg.3007 or g.2732.peg.1100 or g.2732.peg.3245) or g.2732.peg.3278 or (g.2732.peg.1330 or g.2732.peg.3629)
   MetaNetX MNXR1130

28. CO2 Transporter via Diffusion (CO2t)
   CO2 [extracellular space] ⇌ CO2 [cytosol]
   MetaNetX MNXR96810

29. cobalt transport in/out via permease (no H+) (COBALTt5)
   Co2+ [cytosol] ⇌ Co2+ [extracellular space]
   Genes: g.2732.peg.2664
   MetaNetX MNXR82021

30. cytosine transport in via proton symport (CSNt2)
   cytosine [extracellular space] + H+ [extracellular space] → cytosine [cytosol] + H+ [cytosol]
   Genes: unknown gene and g.2732.peg.1295

31. M-diaminopimelic acid ABC transport (DAPabc)
   meso-2,6-Diaminoheptanedioate [extracellular space] + ATP [cytosol] + H2O [cytosol] → meso-2,6-Diaminoheptanedioate [cytosol] + ADP [cytosol] + H+ [cytosol] + phosphate [cytosol]
   MetaNetX MNXR1433

32. Deoxyribose transport via ABC system (DRIBabc)
   ATP [cytosol] + 2-deoxy-D-ribose [extracellular space] + H2O [cytosol] → ADP [cytosol] + 2-deoxy-D-ribose [cytosol] + H+ [cytosol] + phosphate [cytosol]
   Genes: g.2732.peg.2205 and (g.2732.peg.2938 or g.2732.peg.2770 or g.2732.peg.1766 or g.2732.peg.2023) and unknown genes
   MetaNetX MNXR53371

33. D-Lactate Transport via Proton Symport (D_LACt2)
   H+ [extracellular space] + D-lactate [extracellular space] ⇌ H+ [cytosol] + D-lactate [cytosol]
   MetaNetX MNXR97838

34. Ethanolamine transport in via proton symport (ETHAt2)
   Ethanolamine [extracellular space] + H+ [extracellular space] → Ethanolamine [cytosol] + H+ [cytosol]
   Genes: g.2732.peg.3440 or g.2732.peg.2224
   MetaNetX MNXR1925

35. ethanesulfonate transport via ABC system (ETHSO3abc)
   ATP [cytosol] + ethanesulfonate [extracellular space] + H2O [cytosol] → ADP [cytosol] + ethanesulfonate [cytosol] + H+ [cytosol] + phosphate [cytosol]
   Genes: g.2732.peg.2540 and g.2732.peg.1207 and g.2732.peg.2379
   MetaNetX MNXR68817

36. ethanol reversible transport via proton symport (ETOHt2r)
   Ethanol [extracellular space] + H+ [extracellular space] ⇌ Ethanol [cytosol] + H+ [cytosol]

37. iron (II) transport via ABC system (FE2abc)
   ATP [cytosol] + Fe2+ [extracellular space] + H2O [cytosol] → ADP [cytosol] + Fe2+ [cytosol] + H+ [cytosol] + phosphate [cytosol]
   Genes: g.2732.peg.1661 or g.2732.peg.137 or g.2732.peg.422
   MetaNetX MNXR2211

38. iron (III) transport via ABC system (FE3abc), EC 3.6.3.30
   ATP [cytosol] + Fe3+ [extracellular space] + H2O [cytosol] → ADP [cytosol] + Fe3+ [cytosol] + H+ [cytosol] + phosphate [cytosol]
   MetaNetX MNXR2227

39. Ferrichrome transport via ABC module (FECRMabc)
   ATP [cytosol] + Ferrichrome [extracellular space] + H2O [cytosol] → ADP [cytosol] + Ferrichrome [cytosol] + H+ [cytosol] + phosphate [cytosol]
   Genes: unknown genes and (g.2732.peg.2429 or g.2732.peg.2950)
   MetaNetX MNXR2233

40. iron (III) dicitrate transport via ABC system (FEDCabc)
   ATP [cytosol] + 2 Citrate [extracellular space] + Fe3+ [extracellular space] + H2O [cytosol] → ADP [cytosol] + 2 Citrate [cytosol] + Fe3+ [cytosol] + H+ [cytosol] + phosphate [cytosol]
   Genes: g.2732.peg.3240
   MetaNetX MNXR2236

41. Folate Transport via Proton Symport (FOLt)
   Folate [extracellular space] + H+ [extracellular space] ⇌ Folate [cytosol] + H+ [cytosol]
   MetaNetX MNXR99612

42. formate transport via diffusion (FORt)
   Formate [extracellular space] ⇌ Formate [cytosol]

43. D-fructose transport via PEP:Pyr PTS (FRUpts)
   D-Fructose [extracellular space] + Phosphoenolpyruvate [cytosol] → D-Fructose 1-phosphate [cytosol] + Pyruvate [cytosol]
   Genes: g.2732.peg.3724 and g.2732.peg.3724 and g.2732.peg.2739 and g.2732.peg.3724 and g.2732.peg.2426
   MetaNetX MNXR82881

44. Galactitol transport via PEP:Pyr PTS (GALTpts)
   galactitol [extracellular space] + Phosphoenolpyruvate [cytosol] → Galactitol 1-phosphate [cytosol] + Pyruvate [cytosol]
   Genes: g.2732.peg.2426 and unknown gene and g.2732.peg.2739 and unknown genes
   MetaNetX MNXR2532

45. D-galactose transport via ABC system (GALabc), EC 3.6.3.17
   ATP [cytosol] + D-Galactose [extracellular space] + H2O [cytosol] → ADP [cytosol] + D-Galactose [cytosol] + H+ [cytosol] + phosphate [cytosol]
   MetaNetX MNXR50923

46. D-glucosamine transport via PEP:Pyr PTS (GAMpts)
   D-Glucosamine [extracellular space] + Phosphoenolpyruvate [cytosol] → D-Glucosamine 6-phosphate [cytosol] + Pyruvate [cytosol]
   Genes: g.2732.peg.2426 and g.2732.peg.2739
   MetaNetX MNXR2545

47. D-glucose transport via ABC system (GLCabc), EC 3.6.3.17
   ATP [cytosol] + D-glucose [extracellular space] + H2O [cytosol] → ADP [cytosol] + D-glucose [cytosol] + H+ [cytosol] + phosphate [cytosol]
   Genes: ((g.2732.peg.3299 or g.2732.peg.961) and unknown gene and (g.2732.peg.376 or g.2732.peg.923 or g.2732.peg.708)) or g.2732.peg.863
   MetaNetX MNXR93922

48. D-glucose transport via PEP:Pyr PTS (GLCpts)
   D-glucose [extracellular space] + Phosphoenolpyruvate [cytosol] → D-Glucose 6-phosphate [cytosol] + Pyruvate [cytosol]
   Genes: ((g.2732.peg.1618 or g.2732.peg.800) and (g.2732.peg.800 or g.2732.peg.1618) and (g.2732.peg.800 or g.2732.peg.1618)) or ((g.2732.peg.800 or g.2732.peg.1618) and g.2732.peg.2739 and (g.2732.peg.800 or g.2732.peg.1618) and g.2732.peg.2426 and (g.2732.peg.800 or g.2732.peg.1618)) or (g.2732.peg.2558 and g.2732.peg.2558)
   MetaNetX MNXR93928

49. L-glutamine transport via ABC system (GLNabc), EC 3.6.3.21
   ATP [cytosol] + L-glutamine [extracellular space] + H2O [cytosol] → ADP [cytosol] + L-glutamine [cytosol] + H+ [cytosol] + phosphate [cytosol]
   Genes: g.2732.peg.89 and g.2732.peg.2814 and g.2732.peg.3060
   MetaNetX MNXR2704

50. L-glutamate transport via proton symport, reversible (GLUt2r)
   L-glutamate [extracellular space] + H+ [extracellular space] ⇌ L-glutamate [cytosol] + H+ [cytosol]
   Genes: g.2732.peg.1205
   MetaNetX MNXR31615

51. Glycyl-L-asparagine transport via ABC system (GLYASNabc)
   ATP [cytosol] + Glycyl-L-asparagine [extracellular space] + H2O [cytosol] → ADP [cytosol] + Glycyl-L-asparagine [cytosol] + H+ [cytosol] + phosphate [cytosol]
   Genes: (g.2732.peg.3940 or g.2732.peg.1976 or g.2732.peg.3909) or (g.2732.peg.3306 or g.2732.peg.1499) or (g.2732.peg.3007 or g.2732.peg.1100 or g.2732.peg.3245) or g.2732.peg.3278 or (g.2732.peg.3629 or g.2732.peg.1330)
   MetaNetX MNXR66738

52. Glycyl-L-aspartate transport via ABC system (GLYASPabc)
   ATP [cytosol] + Glycyl-L-aspartate [extracellular space] + H2O [cytosol] → ADP [cytosol] + Glycyl-L-aspartate [cytosol] + H+ [cytosol] + phosphate [cytosol]
   Genes: (g.2732.peg.3940 or g.2732.peg.3909 or g.2732.peg.1976) or (g.2732.peg.1499 or g.2732.peg.3306) or (g.2732.peg.3245 or g.2732.peg.1100 or g.2732.peg.3007) or g.2732.peg.3278 or (g.2732.peg.3629 or g.2732.peg.1330)
   MetaNetX MNXR66732

53. Glycine betaine transport via ABC system (GLYBabc)
   ATP [cytosol] + glycine betaine [extracellular space] + H2O [cytosol] → ADP [cytosol] + glycine betaine [cytosol] + H+ [cytosol] + phosphate [cytosol]
   Genes: g.2732.peg.3905
   MetaNetX MNXR2744

54. sn-Glycerol 3-phosphate transport via ABC system (GLYC3Pabc), EC 3.6.3.20
   ATP [cytosol] + Glycerol 3-phosphate [extracellular space] + H2O [cytosol] → ADP [cytosol] + Glycerol 3-phosphate [cytosol] + H+ [cytosol] + phosphate [cytosol]
   Genes: (g.2732.peg.530 or g.2732.peg.3201) or g.2732.peg.3076
   MetaNetX MNXR2750

55. Gly-Cys ABC transporter (GLYCYSabc)
   ATP [cytosol] + Gly-Cys [extracellular space] + H2O [cytosol] → ADP [cytosol] + Gly-Cys [cytosol] + H+ [cytosol] + phosphate [cytosol]
   Genes: (g.2732.peg.3940 or g.2732.peg.3909 or g.2732.peg.1976) or (g.2732.peg.3306 or g.2732.peg.1499) or (g.2732.peg.3245 or g.2732.peg.3007 or g.2732.peg.1100) or g.2732.peg.3278 or (g.2732.peg.1330 or g.2732.peg.3629)
   MetaNetX MNXR29608

56. Glycyl-L-glutamine transport via ABC system (GLYGLNabc)
   ATP [cytosol] + Glycyl-L-glutamine [extracellular space] + H2O [cytosol] → ADP [cytosol] + Glycyl-L-glutamine [cytosol] + H+ [cytosol] + phosphate [cytosol]
   Genes: (g.2732.peg.3940 or g.2732.peg.3909 or g.2732.peg.1976) or (g.2732.peg.3306 or g.2732.peg.1499) or (g.2732.peg.3007 or g.2732.peg.1100 or g.2732.peg.3245) or g.2732.peg.3278 or (g.2732.peg.3629 or g.2732.peg.1330)
   MetaNetX MNXR66739

57. Glycyl-L-glutamate transport via ABC system (GLYGLUabc)
   ATP [cytosol] + Glycyl-L-glutamate [extracellular space] + H2O [cytosol] → ADP [cytosol] + Glycyl-L-glutamate [cytosol] + H+ [cytosol] + phosphate [cytosol]
   Genes: (g.2732.peg.1976 or g.2732.peg.3909 or g.2732.peg.3940) or (g.2732.peg.3306 or g.2732.peg.1499) or (g.2732.peg.1100 or g.2732.peg.3007 or g.2732.peg.3245) or g.2732.peg.3278 or (g.2732.peg.1330 or g.2732.peg.3629)
   MetaNetX MNXR66729

58. Transport of Glycylleucine by the Apical Pept1 Amino Acid Transporters (GLYLEUPEPT1tc)
   Glycylleucine [extracellular space] + H+ [extracellular space] → Glycylleucine [cytosol] + H+ [cytosol]
   Genes: (g.2732.peg.3909 or g.2732.peg.1976 or g.2732.peg.3940) or (g.2732.peg.3306 or g.2732.peg.1499) or (g.2732.peg.3245 or g.2732.peg.3007 or g.2732.peg.1100) or g.2732.peg.3278 or (g.2732.peg.3629 or g.2732.peg.1330)
   MetaNetX MNXR100350

59. Glycyl-L-methionine transport via ABC system (GLYMETabc)
   ATP [cytosol] + Glycyl-L-methionine [extracellular space] + H2O [cytosol] → ADP [cytosol] + Glycyl-L-methionine [cytosol] + H+ [cytosol] + phosphate [cytosol]
   Genes: (g.2732.peg.3909 or g.2732.peg.1976 or g.2732.peg.3940) or (g.2732.peg.3306 or g.2732.peg.1499) or (g.2732.peg.3007 or g.2732.peg.1100 or g.2732.peg.3245) or g.2732.peg.3278 or (g.2732.peg.3629 or g.2732.peg.1330)
   MetaNetX MNXR66730

60. Glycyl-L-phenylalanine transport via ABC system (GLYPHEabc)
   ATP [cytosol] + Glycylphenylalanine [extracellular space] + H2O [cytosol] → ADP [cytosol] + Glycylphenylalanine [cytosol] + H+ [cytosol] + phosphate [cytosol]
   Genes: (g.2732.peg.1976 or g.2732.peg.3909 or g.2732.peg.3940) or (g.2732.peg.1499 or g.2732.peg.3306) or (g.2732.peg.1100 or g.2732.peg.3007 or g.2732.peg.3245) or g.2732.peg.3278 or (g.2732.peg.1330 or g.2732.peg.3629)
   MetaNetX MNXR29610

61. Glycyl-L-proline transport via ABC system (GLYPROabc)
   ATP [cytosol] + Glycylproline [extracellular space] + H2O [cytosol] → ADP [cytosol] + Glycylproline [cytosol] + H+ [cytosol] + phosphate [cytosol]
   Genes: (g.2732.peg.3940 or g.2732.peg.3909 or g.2732.peg.1976) or (g.2732.peg.3306 or g.2732.peg.1499) or (g.2732.peg.1100 or g.2732.peg.3007 or g.2732.peg.3245) or g.2732.peg.3278 or (g.2732.peg.3629 or g.2732.peg.1330)
   MetaNetX MNXR27780

62. Glycyl-L-tyrosine transport via ABC system (GLYTYRabc)
   ATP [cytosol] + Glycyl-L-tyrosine [extracellular space] + H2O [cytosol] → ADP [cytosol] + Glycyl-L-tyrosine [cytosol] + H+ [cytosol] + phosphate [cytosol]
   Genes: (g.2732.peg.3940 or g.2732.peg.1976 or g.2732.peg.3909) or (g.2732.peg.1499 or g.2732.peg.3306) or (g.2732.peg.3007 or g.2732.peg.1100 or g.2732.peg.3245) or g.2732.peg.3278 or (g.2732.peg.3629 or g.2732.peg.1330)
   MetaNetX MNXR29611

63. guanine transport in via proton symport (GUAt2)
   Guanine [extracellular space] + H+ [extracellular space] → Guanine [cytosol] + H+ [cytosol]

64. H2O Transport via Diffusion (H2Ot)
   H2O [extracellular space] ⇌ H2O [cytosol]
   MetaNetX MNXR98641

65. hydrogen transport (H2td)
   Hydrogen [cytosol] ⇌ Hydrogen [extracellular space]
   MetaNetX MNXR69200

66. Heme transport via ABC system (HEMEti), EC 3.6.3.41
   ATP [cytosol] + H2O [cytosol] + Protoheme [extracellular space] → ADP [cytosol] + H+ [cytosol] + Protoheme [cytosol] + phosphate [cytosol]
   MetaNetX MNXR76153

67. hexanesulfonate transport via ABC system (HEXSabc)
   ATP [cytosol] + H2O [cytosol] + hexanesulfonate [extracellular space] → ADP [cytosol] + H+ [cytosol] + hexanesulfonate [cytosol] + phosphate [cytosol]
   Genes: g.2732.peg.2540 and g.2732.peg.2379 and g.2732.peg.1207
   MetaNetX MNXR79916